Thiamine metabolism in Aspergillus clavatus (strain ATCC 1007 / CBS 513.65 / DSM 816 / NCTC 3887 / NRRL 1)
Subsystem of Path2Models BMID000000141456, a genome-scale metabolic model of Aspergillus clavatus (strain ATCC 1007 / CBS 513.65 / DSM 816 / NCTC 3887 / NRRL 1). It holds 8 reactions and 4 genes.
The model assigns no subsystems; reactions are grouped by the KEGG pathway of their KEGG reaction, so a group may be only a fragment of its pathway. Arrows are two-way because the pipeline did not curate directions.

reaction | equation | compartment | EC | gene rule | PMID
ATP:thiamine-diphosphate phosphotransferase | Thiamin triphosphate + ADP ⇌ ATP + Thiamine diphosphate | intracellular | 2.7.4.15, 2.7.6.2 | ACLA_007100 | -
ATP:thiamine diphosphotransferase | H(+) + AMP + Thiamine diphosphate ⇌ ATP + Thiamine | intracellular | 2.7.6.2 | ACLA_007100 | -
Thiamin-triphosphate phosphohydrolase | Thiamin triphosphate + H2O ⇌ H(+) + Thiamine diphosphate + phosphate | intracellular | 3.6.1.28 | ACLA_007100 | -
L-cysteine:[ThiI] sulfurtransferase | L-cysteine zwitterion + [Enzyme]-cysteine ⇌ L-alanine zwitterion + [Enzyme]-S-sulfanylcysteine | intracellular | 2.8.1.7 | ACLA_041730 | -
ATP:4-methyl-5-(2-hydroxyethyl)-thiazole 2-phosphotransferase | H(+) + ADP + 4-methyl-5-(2-phosphonatooxyethyl)thiazole(2-) ⇌ ATP + 5-(2-hydroxyethyl)-4-methylthiazole | intracellular | 2.7.1.50 | ACLA_080810 | -
ATP:4-amino-2-methyl-5-phosphomethylpyrimidine phosphotransferase | 2-Methyl-4-amino-5-hydroxymethylpyrimidine diphosphate + ADP ⇌ ATP + 4-amino-2-methyl-5-phosphonatomethylpyrimidine(2-) | intracellular | 2.7.4.7 | ACLA_069750 | -
ATP:4-amino-5-hydroxymethyl-2-methylpyrimidine 5-phosphotransferase | H(+) + ADP + 4-amino-2-methyl-5-phosphonatomethylpyrimidine(2-) ⇌ ATP + 4-amino-5-hydroxymethyl-2-methylpyrimidine | intracellular | 2.7.1.49 | ACLA_069750 | -
2-methyl-4-amino-5-hydroxymethylpyrimidine-diphosphate:4-methyl-5-(2-phosphoethyl)-thiazole 2-methyl-4-aminopyridine-5-methenyltransferase | H(+) + 2-Methyl-4-amino-5-hydroxymethylpyrimidine diphosphate + 4-methyl-5-(2-phosphonatooxyethyl)thiazole(2-) ⇌ diphosphate(3-) + thiamine(1+) monophosphate(2-) | intracellular | 2.5.1.3 | ACLA_080810 | -

Genes: ACLA_007100, ACLA_041730, ACLA_080810, ACLA_069750